# Photosynthesis > CAM/C4 photosynthesis

Organism: Davidia involucrata
Source: MapMan bin assignment (PLAZA 5.0)

Photosynthesis > CAM/C4 photosynthesis > phosphoenolpyruvate (PEP) carboxylase activity (11):
Dinv05809, Dinv06229, Dinv08799, Dinv14609, Dinv14989, Dinv15442, Dinv16529, Dinv18360, Dinv18702, Dinv27048, Dinv29864

Photosynthesis > CAM/C4 photosynthesis > NAD-dependent malate dehydrogenase (3):
Dinv44103, Dinv29859, Dinv27052

Identifier: 1.4
Parent bin: Photosynthesis
Child terms with annotated genes: Photosynthesis > CAM/C4 photosynthesis > phosphoenolpyruvate (PEP) carboxylase activity (11); Photosynthesis > CAM/C4 photosynthesis > NAD-dependent malate dehydrogenase (3)
